A KEGG organism pathway
Organism: Aquihabitans daechungensis (Prokaryotes > Bacteria > Actinomycetota > Aquihabitans)
Projected from a reference pathway through KEGG orthologs, so not all of it need apply to this organism.
Only part of this genome's gene assignments is listed here.

[Reactions]
Shikimate 3-phosphate <=> 5-O-(1-Carboxyvinyl)-3-phosphoshikimate. Phosphoenolpyruvate + Shikimate 3-phosphate <=> Orthophosphate + 5-O-(1-Carboxyvinyl)-3-phosphoshikimate (R03460, EC 2.5.1.19). Catalysed by 3-phosphoshikimate 1-carboxyvinyltransferase: aroA (ACE2AJ_01650).
5-O-(1-Carboxyvinyl)-3-phosphoshikimate => Chorismate. 5-O-(1-Carboxyvinyl)-3-phosphoshikimate <=> Chorismate + Orthophosphate (R01714, EC 4.2.3.5). Catalysed by chorismate synthase: aroC (ACE2AJ_02410).
Chorismate => Anthranilate. Chorismate + Ammonia <=> Anthranilate + Pyruvate + H2O (R00985, EC 4.1.3.27). Catalysed by anthranilate synthase component I: trpE (ACE2AJ_19460).
Chorismate => Anthranilate. Chorismate + L-Glutamine <=> Anthranilate + Pyruvate + L-Glutamate (R00986, EC 4.1.3.27). Catalysed by anthranilate synthase component I: trpE.
Indoleglycerol phosphate <=> L-Tryptophan. L-Serine + Indoleglycerol phosphate <=> L-Tryptophan + D-Glyceraldehyde 3-phosphate + H2O (R02722, EC 4.2.1.20). Catalysed by tryptophan synthase alpha chain: trpA (ACE2AJ_19510).
Prephenate => Phenylpyruvate. Prephenate <=> Phenylpyruvate + H2O + CO2 (R01373, EC 4.2.1.51). Catalysed by prephenate dehydratase: pheA (ACE2AJ_11955).
L-Arogenate => L-Phenylalanine. L-Arogenate <=> L-Phenylalanine + H2O + CO2 (R00691, EC 4.2.1.51). Catalysed by prephenate dehydratase: pheA.
Indoleglycerol phosphate <=> Indole. Indoleglycerol phosphate <=> Indole + D-Glyceraldehyde 3-phosphate (R02340, EC 4.2.1.20). Catalysed by tryptophan synthase alpha chain: trpA.
Indole => L-Tryptophan. L-Serine + Indole <=> L-Tryptophan + H2O (R00674, EC 4.2.1.20). Catalysed by tryptophan synthase alpha chain: trpA.

The pathway described above: Phenylalanine, tyrosine and tryptophan biosynthesis - Aquihabitans daechungensis
KEGG pathway adae00400
Class: Metabolism > Amino acid metabolism
